Organism: Eragrostis tef
Source: PlantRegMap
Method: promoter scan with the factor's binding motif, no further support

Genes with the motif in their promoter (284):
augustus_masked-scaffold13047-abinit-gene-0.0 augustus_masked-scaffold139-abinit-gene-0.2 augustus_masked-scaffold16247-abinit-gene-0.0 augustus_masked-scaffold17714-abinit-gene-0.1 augustus_masked-scaffold1823-abinit-gene-0.7 augustus_masked-scaffold1923-abinit-gene-0.2 augustus_masked-scaffold1976-abinit-gene-1.9 augustus_masked-scaffold2426-abinit-gene-1.1 augustus_masked-scaffold2505-abinit-gene-0.6 augustus_masked-scaffold2525-abinit-gene-0.0 augustus_masked-scaffold2901-abinit-gene-0.7 augustus_masked-scaffold3674-abinit-gene-0.11 augustus_masked-scaffold3858-abinit-gene-1.4 augustus_masked-scaffold409-abinit-gene-2.16 augustus_masked-scaffold4396-abinit-gene-0.5 augustus_masked-scaffold4432-abinit-gene-0.2 augustus_masked-scaffold4823-abinit-gene-0.13 augustus_masked-scaffold4829-abinit-gene-0.17 augustus_masked-scaffold4989-abinit-gene-0.11 augustus_masked-scaffold5552-abinit-gene-0.1 augustus_masked-scaffold643-abinit-gene-0.5 augustus_masked-scaffold6673-abinit-gene-0.4 augustus_masked-scaffold7156-abinit-gene-0.9 augustus_masked-scaffold7167-abinit-gene-0.9 augustus_masked-scaffold7503-abinit-gene-0.6
augustus_masked-scaffold7562-abinit-gene-0.4 augustus_masked-scaffold7619-abinit-gene-0.6 augustus_masked-scaffold8574-abinit-gene-0.1 augustus_masked-scaffold8583-abinit-gene-0.2 augustus_masked-scaffold955-abinit-gene-1.11 augustus_masked-scaffold968-abinit-gene-0.5 maker-scaffold10045-augustus-gene-0.6 maker-scaffold1005-snap-gene-0.25 maker-scaffold1016-snap-gene-0.21 maker-scaffold10161-augustus-gene-0.28 maker-scaffold1022-augustus-gene-1.36 maker-scaffold10236-augustus-gene-0.40 maker-scaffold1053-augustus-gene-0.19 maker-scaffold10541-augustus-gene-0.9 maker-scaffold10545-augustus-gene-0.18 maker-scaffold106-snap-gene-1.33 maker-scaffold106-snap-gene-1.35 maker-scaffold1075-snap-gene-0.34 maker-scaffold1087-augustus-gene-0.39 maker-scaffold1087-augustus-gene-0.42 maker-scaffold10960-augustus-gene-1.35 maker-scaffold10993-snap-gene-0.40 maker-scaffold11176-augustus-gene-0.13 maker-scaffold11261-augustus-gene-0.17 maker-scaffold11490-augustus-gene-0.12
maker-scaffold115-augustus-gene-1.44 maker-scaffold116-augustus-gene-0.35 maker-scaffold116-augustus-gene-0.40 maker-scaffold11899-snap-gene-0.30 maker-scaffold1208-augustus-gene-1.19 maker-scaffold12548-augustus-gene-0.10 maker-scaffold1257-augustus-gene-0.42 maker-scaffold12572-snap-gene-0.4 maker-scaffold1272-augustus-gene-1.39 maker-scaffold12818-snap-gene-0.35 maker-scaffold1293-augustus-gene-0.38 maker-scaffold1297-augustus-gene-0.42 maker-scaffold1302-augustus-gene-0.28 maker-scaffold1304-augustus-gene-0.33 maker-scaffold1327-augustus-gene-4.40 maker-scaffold1364-augustus-gene-0.31 maker-scaffold1364-augustus-gene-0.33 maker-scaffold1372-augustus-gene-1.35 maker-scaffold13950-snap-gene-0.7 maker-scaffold1464-augustus-gene-0.43 maker-scaffold1476-snap-gene-0.50 maker-scaffold14816-augustus-gene-0.20 maker-scaffold1536-snap-gene-2.49 maker-scaffold1562-augustus-gene-0.48 maker-scaffold1614-snap-gene-2.23
maker-scaffold1646-snap-gene-0.33 maker-scaffold16737-snap-gene-0.13 maker-scaffold16781-augustus-gene-0.4 maker-scaffold17001-snap-gene-0.20 maker-scaffold17007-augustus-gene-0.28 maker-scaffold171-snap-gene-1.57 maker-scaffold175-snap-gene-1.22 maker-scaffold1757-augustus-gene-0.18 maker-scaffold179-augustus-gene-0.15 maker-scaffold1795-augustus-gene-0.29 maker-scaffold1800-snap-gene-0.28 maker-scaffold1813-augustus-gene-0.33 maker-scaffold1860-augustus-gene-0.28 maker-scaffold1913-augustus-gene-1.40 maker-scaffold19468-augustus-gene-0.4 maker-scaffold1949-augustus-gene-1.17 maker-scaffold1960-snap-gene-2.22 maker-scaffold1994-augustus-gene-1.38 maker-scaffold2048-augustus-gene-0.30 maker-scaffold21-augustus-gene-4.45 maker-scaffold2118-augustus-gene-1.28 maker-scaffold2153-augustus-gene-0.23 maker-scaffold2161-snap-gene-1.31 maker-scaffold217-augustus-gene-2.36 maker-scaffold2205-augustus-gene-2.10
maker-scaffold2270-snap-gene-0.29 maker-scaffold2277-augustus-gene-0.28 maker-scaffold2278-snap-gene-0.30 maker-scaffold23-augustus-gene-1.43 maker-scaffold235-augustus-gene-0.32 maker-scaffold2380-augustus-gene-0.36 maker-scaffold2397-augustus-gene-0.27 maker-scaffold2397-augustus-gene-3.25 maker-scaffold2426-augustus-gene-0.32 maker-scaffold2536-augustus-gene-1.16 maker-scaffold2566-snap-gene-1.78 maker-scaffold2574-snap-gene-0.12 maker-scaffold2600-snap-gene-2.39 maker-scaffold2612-augustus-gene-0.26 maker-scaffold2694-augustus-gene-0.27 maker-scaffold2697-augustus-gene-1.42 maker-scaffold2703-augustus-gene-0.29 maker-scaffold271-augustus-gene-2.44 maker-scaffold2739-augustus-gene-0.29 maker-scaffold2786-augustus-gene-0.25 maker-scaffold2788-snap-gene-1.49 maker-scaffold2850-augustus-gene-0.33 maker-scaffold2857-augustus-gene-0.25 maker-scaffold2865-augustus-gene-1.41 maker-scaffold2865-snap-gene-1.49
maker-scaffold2868-augustus-gene-2.22 maker-scaffold2871-augustus-gene-1.47 maker-scaffold2878-augustus-gene-0.15 maker-scaffold29-augustus-gene-0.32 maker-scaffold2903-snap-gene-0.30 maker-scaffold2932-snap-gene-0.39 maker-scaffold2964-snap-gene-0.33 maker-scaffold3004-snap-gene-0.50 maker-scaffold3010-snap-gene-1.31 maker-scaffold3057-snap-gene-1.24 maker-scaffold3081-snap-gene-0.31 maker-scaffold3091-augustus-gene-0.38 maker-scaffold3092-augustus-gene-0.33 maker-scaffold3102-augustus-gene-1.30 maker-scaffold3102-augustus-gene-1.34 maker-scaffold3116-augustus-gene-2.32 maker-scaffold3152-snap-gene-0.27 maker-scaffold3153-snap-gene-0.19 maker-scaffold326-snap-gene-1.55 maker-scaffold3271-snap-gene-0.30 maker-scaffold3285-snap-gene-0.37 maker-scaffold3328-augustus-gene-0.26 maker-scaffold3330-snap-gene-0.29 maker-scaffold3333-snap-gene-2.22 maker-scaffold3334-augustus-gene-2.26
maker-scaffold3392-snap-gene-0.62 maker-scaffold3435-snap-gene-1.43 maker-scaffold346-augustus-gene-4.12 maker-scaffold3477-snap-gene-0.3 maker-scaffold3487-snap-gene-0.46 maker-scaffold3577-augustus-gene-0.18 maker-scaffold365-augustus-gene-0.25 maker-scaffold365-augustus-gene-0.29 maker-scaffold3652-snap-gene-1.18 maker-scaffold3685-augustus-gene-0.29 maker-scaffold3688-snap-gene-1.36 maker-scaffold3706-snap-gene-0.36 maker-scaffold38-augustus-gene-0.25 maker-scaffold3859-augustus-gene-0.18 maker-scaffold3859-augustus-gene-0.20 maker-scaffold3868-snap-gene-0.36 maker-scaffold3934-augustus-gene-0.10 maker-scaffold4106-augustus-gene-1.46 maker-scaffold4151-snap-gene-0.37 maker-scaffold4270-augustus-gene-0.25 maker-scaffold430-snap-gene-0.46 maker-scaffold4305-augustus-gene-0.35 maker-scaffold4367-augustus-gene-0.16 maker-scaffold442-augustus-gene-0.48 maker-scaffold442-snap-gene-0.50
maker-scaffold4451-augustus-gene-2.59 maker-scaffold4494-augustus-gene-0.14 maker-scaffold451-augustus-gene-0.36 maker-scaffold4510-snap-gene-0.11 maker-scaffold4552-snap-gene-0.31 maker-scaffold4594-snap-gene-0.32 maker-scaffold4696-augustus-gene-2.29 maker-scaffold4696-snap-gene-1.53 maker-scaffold472-snap-gene-0.17 maker-scaffold474-augustus-gene-0.35 maker-scaffold4826-snap-gene-0.34 maker-scaffold4846-snap-gene-0.17 maker-scaffold4930-augustus-gene-0.37 maker-scaffold4940-augustus-gene-0.27 maker-scaffold503-snap-gene-0.24 maker-scaffold5168-snap-gene-0.7 maker-scaffold5218-augustus-gene-0.26 maker-scaffold5458-snap-gene-1.43 maker-scaffold5524-snap-gene-1.71 maker-scaffold555-augustus-gene-1.40 maker-scaffold5558-augustus-gene-0.19 maker-scaffold5567-augustus-gene-1.41 maker-scaffold568-augustus-gene-0.39 maker-scaffold568-snap-gene-0.54 maker-scaffold5792-snap-gene-0.40
maker-scaffold582-snap-gene-0.39 maker-scaffold587-augustus-gene-2.29 maker-scaffold5878-snap-gene-0.30 maker-scaffold5884-snap-gene-0.33 maker-scaffold5913-augustus-gene-1.35 maker-scaffold5995-augustus-gene-0.32 maker-scaffold6023-snap-gene-0.45 maker-scaffold604-augustus-gene-0.27 maker-scaffold610-augustus-gene-3.46 maker-scaffold62-augustus-gene-1.33 maker-scaffold629-augustus-gene-1.29 maker-scaffold630-augustus-gene-0.33 maker-scaffold6383-snap-gene-0.37 maker-scaffold6476-augustus-gene-0.33 maker-scaffold6477-augustus-gene-0.20 maker-scaffold6542-augustus-gene-0.26 maker-scaffold6761-augustus-gene-0.24 maker-scaffold6774-augustus-gene-0.30 maker-scaffold6847-augustus-gene-1.16 maker-scaffold6860-snap-gene-0.32 maker-scaffold6881-snap-gene-0.28 maker-scaffold6950-snap-gene-1.51 maker-scaffold6986-snap-gene-0.58 maker-scaffold699-augustus-gene-2.33 maker-scaffold7030-augustus-gene-0.37
maker-scaffold7128-augustus-gene-0.33 maker-scaffold7148-augustus-gene-0.25 maker-scaffold7245-augustus-gene-0.39 maker-scaffold7352-augustus-gene-1.25 maker-scaffold738-snap-gene-1.49 maker-scaffold740-augustus-gene-0.37 maker-scaffold7646-augustus-gene-0.20 maker-scaffold7856-snap-gene-1.37 maker-scaffold7933-augustus-gene-0.34 maker-scaffold800-augustus-gene-1.21 maker-scaffold8000-augustus-gene-0.19 maker-scaffold8012-augustus-gene-1.37 maker-scaffold8012-snap-gene-0.36 maker-scaffold8352-augustus-gene-0.33 maker-scaffold8398-augustus-gene-0.36 maker-scaffold8427-snap-gene-0.4 maker-scaffold8746-snap-gene-0.31 maker-scaffold8814-snap-gene-0.16 maker-scaffold8825-snap-gene-0.45 maker-scaffold8977-augustus-gene-0.14 maker-scaffold9044-snap-gene-0.24 maker-scaffold9087-snap-gene-1.24 maker-scaffold9139-snap-gene-0.10 maker-scaffold9300-snap-gene-0.17 maker-scaffold937-augustus-gene-0.44
maker-scaffold9418-snap-gene-0.42 maker-scaffold958-augustus-gene-0.37 maker-scaffold974-augustus-gene-0.42 maker-scaffold9768-augustus-gene-0.37 maker-scaffold983-snap-gene-0.48 maker-scaffold9831-snap-gene-0.23 maker-scaffold984-snap-gene-1.49 maker-scaffold99-snap-gene-0.43 snap_masked-scaffold10161-abinit-gene-0.17 snap_masked-scaffold11592-abinit-gene-0.7 snap_masked-scaffold12539-abinit-gene-0.9 snap_masked-scaffold12589-abinit-gene-0.4 snap_masked-scaffold14489-abinit-gene-0.22 snap_masked-scaffold1697-abinit-gene-1.21 snap_masked-scaffold1787-abinit-gene-0.18 snap_masked-scaffold1813-abinit-gene-0.12 snap_masked-scaffold1824-abinit-gene-0.27 snap_masked-scaffold2381-abinit-gene-1.15 snap_masked-scaffold2464-abinit-gene-0.14 snap_masked-scaffold3521-abinit-gene-0.5 snap_masked-scaffold358-abinit-gene-0.20 snap_masked-scaffold4107-abinit-gene-1.18 snap_masked-scaffold4152-abinit-gene-1.11 snap_masked-scaffold4283-abinit-gene-0.8 snap_masked-scaffold5002-abinit-gene-0.12
snap_masked-scaffold5060-abinit-gene-0.26 snap_masked-scaffold5193-abinit-gene-0.20 snap_masked-scaffold5565-abinit-gene-0.24 snap_masked-scaffold5866-abinit-gene-0.19 snap_masked-scaffold6047-abinit-gene-0.10 snap_masked-scaffold7167-abinit-gene-0.18 snap_masked-scaffold736-abinit-gene-0.6 snap_masked-scaffold8292-abinit-gene-0.23 snap_masked-scaffold9418-abinit-gene-0.16

Regulon: maker-scaffold4798-augustus-gene-2.41 targets
